Pathway: Phenylalanine, tyrosine and tryptophan biosynthesis - Comamonas terrigena
KEGG pathway ctez00400
Organism: Comamonas terrigena (Prokaryotes > Bacteria > Betaproteobacteria > Comamonas)
Projected from a reference pathway through KEGG orthologs, so not all of it need apply to this organism.
Only part of this genome's gene assignments is listed here.
Class: Metabolism > Amino acid metabolism

[Shikimate pathway, phosphoenolpyruvate + erythrose-4P => chorismate (module M00022, complete in this genome)]
Step 1: Phosphoenolpyruvate + D-Erythrose 4-phosphate => 2-Dehydro-3-deoxy-D-arabino-heptonate 7-phosphate. Phosphoenolpyruvate + D-Erythrose 4-phosphate + H2O <=> 2-Dehydro-3-deoxy-D-arabino-heptonate 7-phosphate + Orthophosphate (R01826, EC 2.5.1.54). Catalysed by 3-deoxy-7-phosphoheptulonate synthase: aroG_1 (CT3_35290), aroG_2 (CT3_39360).
Step 2: 2-Dehydro-3-deoxy-D-arabino-heptonate 7-phosphate => 3-Dehydroquinate. 2-Dehydro-3-deoxy-D-arabino-heptonate 7-phosphate <=> 3-Dehydroquinate + Orthophosphate (R03083, EC 4.2.3.4). Catalysed by 3-dehydroquinate synthase: aroB (CT3_06440).
Step 3: 3-Dehydroquinate <=> 3-Dehydroshikimate. 3-Dehydroquinate <=> 3-Dehydroshikimate + H2O (R03084, EC 4.2.1.10). Catalysed by 3-dehydroquinate dehydratase II: aroQ (CT3_12840).
Step 4: 3-Dehydroshikimate <=> Shikimate. Shikimate + NADP+ <=> 3-Dehydroshikimate + NADPH + H+ (R02413, EC 1.1.1.25). Catalysed by shikimate dehydrogenase: aroE (CT3_35360).
Step 5: Shikimate => Shikimate 3-phosphate. ATP + Shikimate <=> ADP + Shikimate 3-phosphate (R02412, EC 2.7.1.71). Catalysed by shikimate kinase: aroK (CT3_35060).
Step 6: Shikimate 3-phosphate <=> 5-O-(1-Carboxyvinyl)-3-phosphoshikimate. Phosphoenolpyruvate + Shikimate 3-phosphate <=> Orthophosphate + 5-O-(1-Carboxyvinyl)-3-phosphoshikimate (R03460, EC 2.5.1.19). Catalysed by 3-phosphoshikimate 1-carboxyvinyltransferase: CT3_18470.
Step 7: 5-O-(1-Carboxyvinyl)-3-phosphoshikimate => Chorismate. 5-O-(1-Carboxyvinyl)-3-phosphoshikimate <=> Chorismate + Orthophosphate (R01714, EC 4.2.3.5). Catalysed by chorismate synthase: aroC (CT3_29910).

[Tryptophan biosynthesis, chorismate => tryptophan (module M00023, complete in this genome)]
Step 1: Chorismate => Anthranilate. Chorismate + Ammonia <=> Anthranilate + Pyruvate + H2O (R00985, EC 4.1.3.27). Catalysed by anthranilate synthase component I: trpE (CT3_38880); anthranilate synthase component II: trpG (CT3_38860). Alternatively: Chorismate + L-Glutamine <=> Anthranilate + Pyruvate + L-Glutamate (R00986, EC 4.1.3.27). Catalysed by anthranilate synthase component I: trpE; anthranilate synthase component II: trpG.
Step 2: Anthranilate <=> N-(5-Phospho-D-ribosyl)anthranilate. N-(5-Phospho-D-ribosyl)anthranilate + Diphosphate <=> Anthranilate + 5-Phospho-alpha-D-ribose 1-diphosphate (R01073, EC 2.4.2.18). Catalysed by anthranilate phosphoribosyltransferase: trpD (CT3_38850).
Step 3: N-(5-Phospho-D-ribosyl)anthranilate <=> 1-(2-Carboxyphenylamino)-1-deoxy-D-ribulose 5-phosphate (R03509, EC 5.3.1.24). Catalysed by phosphoribosylanthranilate isomerase: trpF (CT3_33830).
Step 4: 1-(2-Carboxyphenylamino)-1-deoxy-D-ribulose 5-phosphate <=> Indoleglycerol phosphate. 1-(2-Carboxyphenylamino)-1-deoxy-D-ribulose 5-phosphate <=> Indoleglycerol phosphate + CO2 + H2O (R03508, EC 4.1.1.48). Catalysed by indole-3-glycerol phosphate synthase: trpC (CT3_38830).
Step 5: Indoleglycerol phosphate <=> L-Tryptophan. L-Serine + Indoleglycerol phosphate <=> L-Tryptophan + D-Glyceraldehyde 3-phosphate + H2O (R02722, EC 4.2.1.20). Catalysed by tryptophan synthase alpha chain: trpA (CT3_33850); tryptophan synthase beta chain: trpB2 (CT3_19370), trpB (CT3_33840).

[Phenylalanine biosynthesis, chorismate => phenylpyruvate => phenylalanine (module M00024, complete in this genome)]
Step 1: Chorismate <=> Prephenate (R01715, EC 5.4.99.5). Catalysed by chorismate mutase / prephenate dehydratase: pheA (CT3_18490).
Step 2: Prephenate => Phenylpyruvate. Prephenate <=> Phenylpyruvate + H2O + CO2 (R01373, EC 4.2.1.51). Catalysed by chorismate mutase / prephenate dehydratase: pheA.
Step 3: Phenylpyruvate <=> L-Phenylalanine. L-Phenylalanine + 2-Oxoglutarate <=> Phenylpyruvate + L-Glutamate (R00694, EC 2.6.1.57, 2.6.1.9). Catalysed by histidinol-phosphate aminotransferase: hisC (CT3_00760), hisC2 (CT3_06820), CT3_29650; aromatic-amino-acid transaminase: tyrB-2 (CT3_18890).

[Tyrosine biosynthesis, chorismate => HPP => tyrosine (module M00025, complete in this genome)]
Step 1: Chorismate <=> Prephenate. Reaction R01715 (pheA), as in step 1 of module M00024.
Step 2: Prephenate <=> 3-(4-Hydroxyphenyl)pyruvate. Prephenate + NAD+ <=> 3-(4-Hydroxyphenyl)pyruvate + CO2 + NADH + H+ (R01728, EC 1.3.1.12). Catalysed by prephenate dehydrogenase: tyrA (CT3_18480).
Step 3: 3-(4-Hydroxyphenyl)pyruvate <=> L-Tyrosine. L-Tyrosine + 2-Oxoglutarate <=> 3-(4-Hydroxyphenyl)pyruvate + L-Glutamate (R00734, EC 2.6.1.57, 2.6.1.9). Catalysed by histidinol-phosphate aminotransferase: hisC, hisC2, CT3_29650; aromatic-amino-acid transaminase: tyrB-2.

[Further reactions]
* Prephenate => L-Arogenate. Oxaloacetate + L-Arogenate <=> L-Aspartate + Prephenate (R01731, EC 2.6.1.57). Catalysed by aromatic-amino-acid transaminase: tyrB-2.
* L-Arogenate => L-Phenylalanine. L-Arogenate <=> L-Phenylalanine + H2O + CO2 (R00691, EC 4.2.1.51). Catalysed by chorismate mutase / prephenate dehydratase: pheA.
* Indoleglycerol phosphate <=> Indole. Indoleglycerol phosphate <=> Indole + D-Glyceraldehyde 3-phosphate (R02340, EC 4.2.1.20). Catalysed by tryptophan synthase alpha chain: trpA; tryptophan synthase beta chain: trpB2, trpB.
* Indole => L-Tryptophan. L-Serine + Indole <=> L-Tryptophan + H2O (R00674, EC 4.2.1.20). Catalysed by tryptophan synthase alpha chain: trpA; tryptophan synthase beta chain: trpB2, trpB.
* L-Phenylalanine => L-Tyrosine. Tetrahydrobiopterin + L-Phenylalanine + Oxygen <=> Dihydrobiopterin + L-Tyrosine + H2O (R01795, EC 1.14.16.1). Catalysed by phenylalanine-4-hydroxylase: phhA (CT3_36790).

[Modules complete in this genome]
* Shikimate pathway, phosphoenolpyruvate + erythrose-4P => chorismate (M00022)
* Tryptophan biosynthesis, chorismate => tryptophan (M00023)
* Phenylalanine biosynthesis, chorismate => phenylpyruvate => phenylalanine (M00024)
* Tyrosine biosynthesis, chorismate => HPP => tyrosine (M00025)
